Organism: Nonomuraea muscovyensis. Proteins placed by automatic annotation (unreviewed entries).

Member: glycine hydroxymethyltransferase (EC 2.1.2.1). Genes: glyA (FHU36_007705, A0A7X0C9N3), glyA (FHU36_002863, A0A7X0EYE1), glyA (FHU36_005748, A0A7X0EYY1)
  (6R)-5,10-methylene-5,6,7,8-tetrahydrofolate + glycine + H2O = (6S)-5,6,7,8-tetrahydrofolate + L-serine [RHEA:15481]
Member: methylenetetrahydrofolate reductase (NADH) (EC 1.5.1.54); methylenetetrahydrofolate reductase [NAD(P)H] (EC 1.5.1.20). Genes: FHU36_000581 (A0A7X0ETV3)
  (6S)-5-methyl-5,6,7,8-tetrahydrofolate + NAD(+) = (6R)-5,10-methylene-5,6,7,8-tetrahydrofolate + NADH + H(+) [RHEA:19821]
Member: methylenetetrahydrofolate dehydrogenase (NADP(+)) (EC 1.5.1.5); methenyltetrahydrofolate cyclohydrolase (EC 3.5.4.9). Genes: folD (FHU36_005249, A0A7X0C8L6)
  (6R)-5,10-methylene-5,6,7,8-tetrahydrofolate + NADP(+) = (6R)-5,10-methenyltetrahydrofolate + NADPH [RHEA:22812]
  (6R)-5,10-methenyltetrahydrofolate + H2O = (6R)-10-formyltetrahydrofolate + H(+) [RHEA:23700]
Member: methenyltetrahydrofolate cyclohydrolase (EC 3.5.4.9); methylenetetrahydrofolate dehydrogenase (NADP(+)) (EC 1.5.1.5). Genes: folD (FHU36_007147, A0A7X0C8L9)
  (6R)-5,10-methenyltetrahydrofolate + H2O = (6R)-10-formyltetrahydrofolate + H(+) [RHEA:23700]
  (6R)-5,10-methylene-5,6,7,8-tetrahydrofolate + NADP(+) = (6R)-5,10-methenyltetrahydrofolate + NADPH [RHEA:22812]
Other members. Genes: FHU36_001948 (A0A7X0EXJ9)

Pathway: tetrahydrofolate interconversion (one-carbon metabolism) in Nonomuraea muscovyensis.
